DTTP biosynthesis in Rhodoferax saidenbachensis

Class: Pyrimidine metabolism. Proteins placed by automatic annotation (unreviewed entries).

Member: thymidylate synthase (EC 2.1.1.45). Genes: thyA (RS694_06835, A0A1P8K8H1)
  dUMP + (6R)-5,10-methylene-5,6,7,8-tetrahydrofolate = 7,8-dihydrofolate + dTMP [RHEA:12104]
